Organism: Callithrix jacchus. Proteins placed by automatic annotation (unreviewed entries).

Member: gluconokinase (EC 2.7.1.12). Genes: IDNK (F7F3U9)
  D-gluconate + ATP = 6-phospho-D-gluconate + ADP + H(+) [RHEA:19433]
Other members. Genes: IDNK (A0A8I4A4Y2)

Pathway: D-gluconate degradation (carbohydrate acid metabolism) in Callithrix jacchus.
